Cell cycle organisation > mitosis and meiosis > sister chromatid separation > cohesin loading > SCC2-SCC4 adherin complex
Physcomitrium patens, MapMan bin assignment (PLAZA 5.0)

Identifier: 13.3.4.2.1
Parent bin: Cell cycle organisation > mitosis and meiosis > sister chromatid separation > cohesin loading
Child terms with annotated genes: Cell cycle organisation > mitosis and meiosis > sister chromatid separation > cohesin loading > SCC2-SCC4 adherin complex > adherin (SCC2) (1); Cell cycle organisation > mitosis and meiosis > sister chromatid separation > cohesin loading > SCC2-SCC4 adherin complex > adherin (SCC4) (2)

Cell cycle organisation > mitosis and meiosis > sister chromatid separation > cohesin loading > SCC2-SCC4 adherin complex > adherin (SCC2) (1):
LOC112292035

Cell cycle organisation > mitosis and meiosis > sister chromatid separation > cohesin loading > SCC2-SCC4 adherin complex > adherin (SCC4) (2):
LOC112277676 LOC112287869
